Pathway: Benzoate degradation - Lacticaseibacillus rhamnosus GG
KEGG pathway lrg00362
Organism: Lacticaseibacillus rhamnosus GG (Prokaryotes > Bacteria > Bacilli > Lacticaseibacillus)
Genes are placed on KEGG's reference pathway by orthology. The organism may not use every step.
Class: Metabolism > Xenobiotics biodegradation and metabolism

## Reactions
Catechol => 2-Hydroxymuconate semialdehyde. Catechol + Oxygen <=> 2-Hydroxymuconate semialdehyde (R00816, EC 1.13.11.2). Catalysed by catechol 2,3-dioxygenase: LRHM_1113.
2-Hydroxymuconate <=> gamma-Oxalocrotonate (R03966, EC 5.3.2.6). Catalysed by 4-oxalocrotonate tautomerase: LRHM_1445.
2-Carboxy-2,5-dihydro-5-oxofuran-2-acetate <=> 2-Oxo-2,3-dihydrofuran-5-acetate. 2-Carboxy-2,5-dihydro-5-oxofuran-2-acetate <=> 2-Oxo-2,3-dihydrofuran-5-acetate + CO2 (R03470, EC 4.1.1.44). Catalysed by 4-carboxymuconolactone decarboxylase: LRHM_1177, LRHM_1292.
Acetoacetyl-CoA => Acetyl-CoA. 2 Acetyl-CoA <=> CoA + Acetoacetyl-CoA (R00238, EC 2.3.1.9). Catalysed by acetyl-CoA C-acetyltransferase: LRHM_1773.
Glutaconyl-1-CoA => Crotonoyl-CoA. Glutaconyl-1-CoA <=> Crotonoyl-CoA + CO2 (R03028, EC 1.3.8.6, 7.2.4.5). Catalysed by carboxybiotin decarboxylase: LRHM_1841.
3-Sulfocatechol => 2-Hydroxymuconate. 3-Sulfocatechol + Oxygen + H2O <=> 2-Hydroxymuconate + Sulfite (R07795, EC 1.13.11.2). Catalysed by catechol 2,3-dioxygenase: LRHM_1113.

## Compounds on the reference map, across all species
Pyruvate; Acetyl-CoA; Oxaloacetate; Acetaldehyde; Catechol; Succinyl-CoA; Phenol; 4-Hydroxybenzoate; Benzoate; 2,3-Dihydroxybenzoate; 3,4-Dihydroxybenzoate; Acetoacetyl-CoA; Benzoyl-CoA; Glutaryl-CoA; Hydroquinone; 3-Hydroxybenzoate; 2-Hydroxy-2,4-pentadienoate; 2,5-Dihydroxybenzoate; 2-Hydroxymuconate semialdehyde; 3-Oxoadipate; Crotonoyl-CoA; Pimeloyl-CoA; (S)-3-Hydroxybutanoyl-CoA; 3-Carboxy-cis,cis-muconate; 2-Carboxy-2,5-dihydro-5-oxofuran-2-acetate; Benzene; Resorcinol; 2-Maleylacetate; 3-Oxoadipyl-CoA; Glutaconyl-1-CoA; cis,cis-Muconate; 2-Hydroxymuconate; 4-Methoxybenzoate; Benzene-1,2,4-triol; 4-Hydroxybenzoyl-CoA; gamma-Oxalocrotonate; 2-Oxo-2,3-dihydrofuran-5-acetate; 4-Hydroxy-2-oxopentanoate; 2-Pyrone-4,6-dicarboxylate; 3-Hydroxy-cis,cis-muconate; cis-1,2-Dihydrobenzene-1,2-diol; 4-Carboxy-4-hydroxy-2-oxoadipate; (1E,3E)-4-Hydroxybuta-1,3-diene-1,2,4-tricarboxylate; (1E)-4-Oxobut-1-ene-1,2,4-tricarboxylate; 3-Carboxy-2-hydroxymuconate semialdehyde; 4-Carboxy-2-hydroxymuconate semialdehyde; 3-Carboxy-2,5-dihydro-5-oxofuran-2-acetate; 2-Hydroxy-2-hydropyrone-4,6-dicarboxylate; Parapyruvate; 4-Methylene-2-oxoglutarate; (1R,6S)-1,6-Dihydroxycyclohexa-2,4-diene-1-carboxylate; Cyclohexa-1,5-diene-1-carbonyl-CoA; 2-Aminobenzenesulfonate; 3-Sulfocatechol; 3-Hydroxypimeloyl-CoA; 3-Oxopimeloyl-CoA; 6-Carboxyhex-2-enoyl-CoA; 6-Hydroxycyclohex-1-ene-1-carbonyl-CoA; Cyclohexa-2,5-diene-1-carbonyl-CoA; Cyclohexa-1,4-diene-1-carbonyl-CoA; Cyclohex-1-ene-1-carbonyl-CoA; 2-Hydroxycyclohexane-1-carbonyl-CoA; 2-Oxocyclohexane-1-carbonyl-CoA; 6-Oxocyclohex-1-ene-1-carbonyl-CoA; Cyclohexane-1-carboxylate; Cyclohexane-1-carbonyl-CoA; 5-Carboxy-2-pentenoyl-CoA; (S)-5-Oxo-2,5-dihydrofuran-2-acetate; 3,4-Didehydroadipyl-CoA; 3,4-Didehydroadipyl-CoA semialdehyde; 2,3-Epoxy-2,3-dihydrobenzoyl-CoA; 2,6-Dihydroxybenzoate

## Related pathways
Glycolysis / Gluconeogenesis; Citrate cycle (TCA cycle); Tyrosine metabolism; Phenylalanine metabolism; Chlorocyclohexane and chlorobenzene degradation; Aminobenzoate degradation; Folate biosynthesis
